# RNA biosynthesis > RNA polymerase II-dependent transcription > transcription co-activation > TFIId complex > TATA-box-binding component

Organism: Prasinoderma coloniale
Source: MapMan bin assignment (PLAZA 5.0)

Genes assigned to this bin (1):
- PRCOL_00000348

Identifier: 15.3.4.2.1
Parent bin: RNA biosynthesis > RNA polymerase II-dependent transcription > transcription co-activation > TFIId complex
